Organism: Thiohalocapsa PB-PSB1, genome GCA_016745215.1 (Gammaproteobacteria); 9 of 12 orthologous groups of one pathway present.

- MenF, Isochorismate synthase (COG1169; EC 5.4.4.2): N838_01175 (QQO52196.1, 465 aa)
- MenD, 2-succinyl-5-enolpyruvyl-6-hydroxy-3-cyclohexene-1-carboxylate synthase (COG1165; EC 2.2.1.9): N838_01180 (QQO57586.1, 572 aa)
- MenH, 2-succinyl-6-hydroxy-2,4-cyclohexadiene-1-carboxylate synthase (COG0596; EC 4.2.99.20): N838_01170 (QQO52195.1, 329 aa), N838_02100 (QQO52358.1, 321 aa), N838_04490 (QQO52746.1, 297 aa), N838_06215 (QQO53020.1, 279 aa), N838_06990 (QQO53144.1, 312 aa), N838_08245 (QQO57729.1, 231 aa), N838_08335 (QQO53372.1, 353 aa), N838_11045 (QQO53813.1, 324 aa), N838_13040 (QQO54130.1, 261 aa), N838_14155 (QQO54310.1, 302 aa), N838_26935 (QQO56457.1, 388 aa), N838_27090 (QQO56484.1, 269 aa), N838_27620 (QQO56576.1, 252 aa), N838_29005 (QQO56801.1, 302 aa), N838_29155 (QQO56828.1, 325 aa), N838_29165 (QQO56830.1, 325 aa), N838_31670 (QQO57233.1, 322 aa)
- MenE/FadK, O-succinylbenzoic acid-CoA ligase (COG0318; EC 6.2.1.26): N838_01865 (QQO52317.1, 505 aa), N838_04505 (QQO52748.1, 484 aa), N838_13575 (QQO54221.1, 1159 aa), N838_23675 (QQO55896.1, 2203 aa), N838_26950 (QQO56458.1, 511 aa), N838_30175 (QQO58167.1, 518 aa), N838_32085 (QQO57304.1, 557 aa)
- MenB, 1,4-dihydroxy-2-naphthoyl-CoA synthase (COG0447; EC 4.1.3.36): N838_08260 (QQO53360.1, 325 aa)
- FadM, 1,4-dihydroxy-2-naphthoyl-CoA hydrolase (COG0824; EC 3.1.2.28): N838_08240 (QQO53358.1, 151 aa), N838_23540 (QQO55870.1, 147 aa), N838_32100 (QQO58202.1, 127 aa)
- MenA, 1,4-dihydroxy-2-naphthoate polyprenyltransferase (COG1575; EC 2.5.1.74): N838_08255 (QQO57730.1, 297 aa)
- Add, 6-amino-6-deoxyfutalosine deaminase (COG1816; EC 3.5.4.40): N838_19680 (QQO55237.1, 855 aa), N838_28525 (QQO56722.1, 332 aa)
- MtnN, Futalosine hydrolase (COG0775; EC 3.2.2.26): N838_05850 (QQO52962.1, 1741 aa), N838_25315 (QQO56183.1, 345 aa)
Not found in this genome: MenC (COG1441), MqnA (COG1427), MqnD (COG2107)

Pathway or system: Menaquinone biosynthesis.
